Pathway: Viral life cycle - HIV-1 - Thunnus thynnus (Atlantic bluefin tuna)
KEGG pathway tty03250
Organism: Thunnus thynnus (Atlantic bluefin tuna) (Eukaryotes > Animals > Fishes > other Teleostei)
Projected from a reference pathway through KEGG orthologs, so not all of it need apply to this organism.
Class: Genetic Information Processing > Information processing in viruses

Interactions and regulation (reference wiring, genes placed by orthology):
  Key: -> activation, -| inhibition, => induced expression, =| repressed expression, --- binding, -+- dissociation, ..> indirect effect, -/- lost interaction, ... state change.
  hgs --- tsg101a
  ppiab --- tnpo3
  tnpo3 --- cpsf6/137181863 [CPSF6_7]
  cpsf6/137181863 [CPSF6_7] --- tnpo3
  tnpo3 --- ppiab
  aff4 --- cdk9; ccnt1/ccnt2a/137176880 [CCNT]; mllt3/137187533 [MLLT1_3]
  cdk9 phosphorylates nelfa/nelfb and supt4h1/supt5h

Genes:
  furinb (137182832): (RefSeq) furin (paired basic amino acid cleaving enzyme) b [K01349; EC 3.4.21.75]
  furina (137183512): (RefSeq) furin (paired basic amino acid cleaving enzyme) a [K01349; EC 3.4.21.75]
  cdk9 (137170845): cyclin-dependent kinase 9 [K02211; EC 2.7.11.22, 2.7.11.23]
  ppiab (137170969): peptidyl-prolyl cis-trans isomerase A (cyclophilin A) [K03767; EC 5.2.1.8]
  137192474: C-X-C chemokine receptor type 4-like [K04189]
  ep300b (137167969): E1A/CREB-binding protein [K04498; EC 2.3.1.48]
  crebbpb (137168459): E1A/CREB-binding protein [K04498; EC 2.3.1.48]
  ep300a (137172488): E1A/CREB-binding protein [K04498; EC 2.3.1.48]
  crebbpa (137176314): E1A/CREB-binding protein [K04498; EC 2.3.1.48]
  kat2a (137168591): histone acetyltransferase [K06062; EC 2.3.1.48]
  kat2b (137199029): histone acetyltransferase [K06062; EC 2.3.1.48]
  pin1 (137180040): peptidyl-prolyl cis-trans isomerase NIMA-interacting 1 [K09578; EC 5.2.1.8]
  map1b (137170867): microtubule-associated protein 1 [K10429]
  map1ab (137183410): microtubule-associated protein 1 [K10429]
  map1aa (137195475): microtubule-associated protein 1 [K10429]
  137200188: microtubule-associated protein 1 [K10429]
  137171333: SWI/SNF-related matrix-associated actin-dependent regulator of chromatin subfamily B member 1 [K11648]
  ranbp2 (137192493): E3 SUMO-protein ligase RanBP2 [K12172; EC 2.3.2.-]
  hgs (137167871): (RefSeq) hepatocyte growth factor-regulated tyrosine kinase substrate isoform X1 [K12182]
  tsg101a (137182810): (RefSeq) tumor susceptibility 101a [K12183]
  137180995: charged multivesicular body protein 4b-like [K12194]
  137184248: charged multivesicular body protein 4b [K12194]
  137168143: charged multivesicular body protein 6-like [K12195]
  chmp6b (137171920): (RefSeq) charged multivesicular body protein 6 [K12195]
  vps4a (137182640): (RefSeq) vacuolar protein sorting-associated protein 4A [K12196]
  137188113: vacuolar protein sorting-associated protein 4B-like [K12196]
  vps4b (137194233): (RefSeq) vacuolar protein sorting-associated protein 4B isoform X1 [K12196]
  pdcd6ip (137199056): (RefSeq) programmed cell death 6-interacting protein isoform X1 [K12200]
  xpo1a (137180270): exportin-1 [K14290]
  xpo1b (137196647): exportin-1 [K14290]
  nup153 (137198996): nuclear pore complex protein Nup153 [K14296]
  cpsf6 (137176103): cleavage and polyadenylation specificity factor subunit 6/7 [K14398]
  137181863: cleavage and polyadenylation specificity factor subunit 6/7 [K14398]
  137181911: interferon-induced GTP-binding protein Mx-like [K14754]
  supt4h1 (137195274): transcription elongation factor SPT4 [K15171]
  supt5h (137186552): transcription elongation factor SPT5 [K15172]
  nelfa (137174680): negative elongation factor A [K15179]
  nelfb (137191004): negative elongation factor B [K15180]
  aff4 (137195844): AF4/FMR2 family member 4 [K15185]
  mllt3 (137174629): YEATS domain-containing protein 1/3 [K15187]
  137187533: YEATS domain-containing protein 1/3 [K15187]
  137176880: cyclin T [K15188]
  ccnt1 (137185049): cyclin T [K15188]
  ccnt2a (137192432): cyclin T [K15188]
  tnpo3 (137176231): transportin-3 [K15436]
  137175843: protein bicaudal D homolog 1-like [K18739]
  137181504: protein bicaudal D homolog 2-like [K18739]
  bicd1a (137182727): (RefSeq) protein bicaudal D homolog 1 isoform X1 [K18739]
  137184721: protein bicaudal D homolog 2-like isoform X1 [K18739]
  zgc:162200 (137184849): (RefSeq) protein bicaudal D homolog 2 isoform X1 [K18739]
  samhd1a (137184607): deoxynucleoside triphosphate triphosphohydrolase SAMHD1 [K22544; EC 3.1.5.-]
  serinc5 (137195957): (RefSeq) serine incorporator 5 [K25655]
  serinc3 (137182155): (RefSeq) serine incorporator 3 [K25661]
  fez1 (137195156): (RefSeq) fasciculation and elongation protein zeta-1 [K25663]
  mdfic (137176136): MyoD family inhibitor domain-containing protein [K27688]
